MapMan bin: Amino acid metabolism > biosynthesis > aspartate family
Species: Lotus japonicus
Database: MapMan bin assignment (PLAZA 5.0)
Identifier: 4.1.2
Parent bin: Amino acid metabolism > biosynthesis
Child terms with annotated genes: Amino acid metabolism > biosynthesis > aspartate family > asparagine (9); Amino acid metabolism > biosynthesis > aspartate family > aspartate-derived amino acids (50)

Amino acid metabolism > biosynthesis > aspartate family > asparagine (9):
- LjContig00141g0013956
- Lj1g0023318
- LjContig00049g0014500
- Lj5g0007007
- Lj1g0020987
- Lj4g0024769
- Lj6g0016070
- Lj6g0027177
- Lj6g0020296

Amino acid metabolism > biosynthesis > aspartate family > aspartate-derived amino acids (50):
- Lj6g0017314
- Lj3g0008120
- Lj1g0000088
- Lj2g0005926
- Lj3g0023117
- Lj5g0005738
- Lj2g0003873
- Lj4g0026910
- Lj3g0023880
- Lj6g0019346
- Lj2g0016140
- Lj4g0002720
- Lj1g0009342
- Lj4g0026350
- Lj2g0002693
- LjContig00081g0015221
- Lj6g0010107
- Lj1g0016090
- Lj3g0025015
- Lj1g0017329
- Lj4g0025833
- Lj6g0025956
- Lj1g0005155
- Lj4g0024431
- Lj5g0001181
- Lj3g0003573
- Lj1g0005632
- Lj3g0007256
- Lj5g0013491
- Lj2g0027017
- Lj3g0001420
- Lj6g0023702
- Lj4g0009971
- Lj1g0025744
- Lj3g0007429
- LjContig00272g0007438
- Lj1g0023900
- Lj1g0011325
- Lj6g0025731
- LjContig00081g0001175
- Lj6g0017603
- Lj1g0018728
- Lj3g0023680
- Lj5g0003854
- Lj3g0014190
- Lj2g0023341
- Lj3g0001248
- Lj3g0002744
- Lj2g0001081
- Lj1g0019257
